# Secondary metabolism > phenolics > flavonoid biosynthesis > flavones > type-II flavone synthase

Organism: Acer truncatum
Source: MapMan bin assignment (PLAZA 5.0)

Genes assigned to this bin (1):
- Atru.chr13.2623

Identifier: 9.2.2.4.2
Parent bin: Secondary metabolism > phenolics > flavonoid biosynthesis > flavones
